# One carbon pool by folate - Campylobacter armoricus
KEGG pathway carm00670
Organism: Campylobacter armoricus (Prokaryotes > Bacteria > Campylobacterota > Campylobacter)
Genes are placed on KEGG's reference pathway by orthology. The organism may not use every step.
Class: Metabolism > Metabolism of cofactors and vitamins

[C1-unit interconversion, prokaryotes (module M00140, partly present)]
(1) Tetrahydrofolate <=> 5,10-Methylenetetrahydrofolate. 5,10-Methylenetetrahydrofolate + Glycine + H2O <=> Tetrahydrofolate + L-Serine (R00945, EC 2.1.2.1). Catalysed by glycine hydroxymethyltransferase: glyA (CARM_0486).
(2) 5,10-Methylenetetrahydrofolate <=> 5,10-Methenyltetrahydrofolate. 5,10-Methylenetetrahydrofolate + NADP+ <=> 5,10-Methenyltetrahydrofolate + NADPH (R01220, EC 1.5.1.5). Catalysed by methylenetetrahydrofolate dehydrogenase (NADP+) / methenyltetrahydrofolate cyclohydrolase: folD (CARM_0587).
(3) 5,10-Methenyltetrahydrofolate <=> 10-Formyltetrahydrofolate. 5,10-Methenyltetrahydrofolate + H2O <=> 10-Formyltetrahydrofolate + H+ (R01655, EC 3.5.4.9). Catalysed by methylenetetrahydrofolate dehydrogenase (NADP+) / methenyltetrahydrofolate cyclohydrolase: folD.
(4) 10-Formyltetrahydrofolate <=> Tetrahydrofolate. Reaction R00943. No gene is listed for this step.

[Further reactions]
L-Methionine => S-Adenosyl-L-methionine. Orthophosphate + Diphosphate + S-Adenosyl-L-methionine <=> ATP + L-Methionine + H2O (R00177, EC 2.5.1.6). Catalysed by S-adenosylmethionine synthetase: metK (CARM_1067).
5,10-Methylenetetrahydrofolate <=> Tetrahydrofolate. 5,10-Methylenetetrahydrofolate + dUMP + NADPH + H+ <=> Tetrahydrofolate + dTMP + NADP+ (R06613, EC 2.1.1.148). Catalysed by thymidylate synthase (FAD): thyX (CARM_0016).
Folinic acid => 5,10-Methenyltetrahydrofolate. ATP + Folinic acid + H+ <=> ADP + Orthophosphate + 5,10-Methenyltetrahydrofolate (R02301, EC 6.3.3.2). Catalysed by 5-formyltetrahydrofolate cyclo-ligase: fau (CARM_1240).
5,10-Methenyltetrahydrofolate => Tetrahydrofolate. 5'-Phosphoribosylglycinamide + 5,10-Methenyltetrahydrofolate + H2O <=> 5'-Phosphoribosyl-N-formylglycinamide + Tetrahydrofolate (R04326, EC 2.1.2.2). Catalysed by phosphoribosylglycinamide formyltransferase 1: purN (CARM_1500).
10-Formyltetrahydrofolate => Tetrahydrofolate. 10-Formyltetrahydrofolate + H2O <=> Formate + Tetrahydrofolate (R00944, EC 3.5.1.10). Catalysed by formyltetrahydrofolate deformylase: purU (CARM_1032).
10-Formyltetrahydrofolate <=> Tetrahydrofolate. 10-Formyltetrahydrofolate + 5'-Phosphoribosylglycinamide <=> Tetrahydrofolate + 5'-Phosphoribosyl-N-formylglycinamide (R04325, EC 2.1.2.2). Catalysed by phosphoribosylglycinamide formyltransferase 1: purN.
10-Formyltetrahydrofolate <=> Tetrahydrofolate. 10-Formyltetrahydrofolate + 1-(5'-Phosphoribosyl)-5-amino-4-imidazolecarboxamide <=> Tetrahydrofolate + 1-(5'-Phosphoribosyl)-5-formamido-4-imidazolecarboxamide (R04560, EC 2.1.2.3). Catalysed by phosphoribosylaminoimidazolecarboxamide formyltransferase / IMP cyclohydrolase: purH (CARM_0549).
